Photosynthesis > photophosphorylation > chlororespiration > NADH dehydrogenase-like (NDH) complex > lumen subcomplex L > component PnsL2/PQL1
Eucalyptus grandis, MapMan bin assignment (PLAZA 5.0)

Identifier: 1.1.8.1.4.2
Parent bin: Photosynthesis > photophosphorylation > chlororespiration > NADH dehydrogenase-like (NDH) complex > lumen subcomplex L

Genes assigned to this bin (2):
- Eucgr.L02948
- LOC104431277 (photosynthetic NDH subunit of lumenal location 2, chloroplastic)
